Organism: Calamus simplicifolius
Source: MapMan bin assignment (PLAZA 5.0)

Plastidial exonuclease (1):
CALSI_Maker00040553

Mitochondrial exonuclease (1):
CALSI_Maker00019537

MapMan bin: Cell cycle organisation > organellar DNA replication > RNA primer removal
Identifier: 13.5.6
Parent bin: Cell cycle organisation > organellar DNA replication
Child terms with annotated genes: Cell cycle organisation > organellar DNA replication > RNA primer removal > plastidial RNA exonuclease (1); Cell cycle organisation > organellar DNA replication > RNA primer removal > mitochondrial RNA exonuclease (1)
